GMP biosynthesis in Paenibacillus hemerocallicola

Class: Purine metabolism. Proteins placed by automatic annotation (unreviewed entries).

Sub-pathway: GMP from XMP (L-Gln route)
Step 1 of 1: GMP synthase (glutamine-hydrolyzing) (EC 6.3.5.2). Genes: guaA (FE784_39150, A0A5C4SVG7)
  XMP + L-glutamine + ATP + H2O = GMP + L-glutamate + AMP + diphosphate + 2 H(+) [RHEA:11680]
